Regulon: Araha.3868s0004 targets
Species: Arabidopsis halleri
Database: PlantRegMap
Method: promoter scan with the factor's binding motif, no further support

Genes with the motif in their promoter (95):
Araha.0138s0035, Araha.0418s0007, Araha.0665s0010, Araha.0687s0007, Araha.0689s0013, Araha.0832s0002, Araha.0897s0009, Araha.1006s0001, Araha.10072s0008, Araha.10835s0001, Araha.1084s0021, Araha.11126s0006, Araha.1118s0003, Araha.11756s0019, Araha.11756s0020, Araha.11756s0073, Araha.11756s0176, Araha.11841s0001, Araha.12661s0002, Araha.1276s0003, Araha.12988s0008, Araha.13019s0002, Araha.13230s0002, Araha.1329s0009, Araha.13672s0016,
Araha.14430s0001, Araha.15021s0001, Araha.1545s0009, Araha.15702s0003, Araha.15738s0001, Araha.1578s0002, Araha.15805s0005, Araha.15831s0005, Araha.16035s0004, Araha.16261s0011, Araha.17000s0002, Araha.17000s0003, Araha.1713s0001, Araha.1713s0002, Araha.18769s0001, Araha.19449s0014, Araha.1975s0002, Araha.2120s0003, Araha.21255s0001, Araha.22085s0003, Araha.2292s0003, Araha.23957s0001, Araha.2561s0001, Araha.26638s0001, Araha.28244s0003,
Araha.30425s0001, Araha.3067s0002, Araha.32082s0001, Araha.32473s0006, Araha.32599s0002, Araha.3365s0016, Araha.3403s0005, Araha.34447s0001, Araha.3702s0008, Araha.37046s0003, Araha.3806s0011, Araha.3837s0005, Araha.3916s0003, Araha.39975s0002, Araha.40083s0001, Araha.41014s0003, Araha.43037s0001, Araha.4309s0014, Araha.46442s0001, Araha.51067s0001, Araha.51292s0002, Araha.5140s0002, Araha.5150s0002, Araha.5150s0008, Araha.5421s0009,
Araha.5785s0005, Araha.5826s0009, Araha.5843s0004, Araha.58911s0001, Araha.63485s0001, Araha.64303s0001, Araha.67097s0002, Araha.6908s0001, Araha.6970s0019, Araha.7612s0019, Araha.7627s0001, Araha.7640s0004, Araha.7729s0002, Araha.9006s0001, Araha.9032s0001, Araha.9375s0003, Araha.9375s0004, Araha.9848s0003, Araha.9950s0007, Araha.9974s0003
